Organism: Homo sapiens

Components:
- TTI1 (TELO2-interacting protein 1 homolog, UniProt O43156)
- IPO13 (Importin-13, UniProt O94829)
- PGM3 (Phosphoacetylglucosamine mutase, UniProt O95394)
- FPR1 (N-formyl peptide receptor 1, UniProt P21462)
- ATM (Serine-protein kinase ATM, UniProt Q13315)
- BRAT1 (Integrator complex assembly factor BRAT1, UniProt Q6PJG6)
- DYM (Dymeclin, UniProt Q7RTS9)
- CCDC42 (Coiled-coil domain-containing protein 42, UniProt Q96M95)
- XPO7 (Exportin-7, UniProt Q9UIA9)

hu.MAP: huMAP3_05750.1
Evidence: machine learning method evidence used in automatic assertion (ECO:0008004)

Complex: Predicted complex ATM-BRAT1-CCDC42-DYM and others
Complex Portal accession: CPX-25429